A KEGG organism pathway
Organism: Clavibacter nebraskensis (Prokaryotes > Bacteria > Actinomycetota > Clavibacter)
Projected from a reference pathway through KEGG orthologs, so not all of it need apply to this organism.

Genes
rfeA (CMN_01131): undecaprenyl-phosphate alpha-N-acetylglucosaminyltransferase [K02851; EC 2.7.8.33, 2.7.8.35]

Name of this pathway: O-Antigen repeat unit biosynthesis - Clavibacter nebraskensis
KEGG pathway cmc00542
Class: Metabolism > Glycan biosynthesis and metabolism
